Organism: Carpinus fangiana
Source: MapMan bin assignment (PLAZA 5.0)

Genes assigned to this bin (1):
- Cfa003721

MapMan bin: RNA processing > mRNA silencing > miRNA pathway > DCL1-HYL1 miRNA biogenesis complex > endoribonuclease component DCL1
Identifier: 16.9.2.1.1
Parent bin: RNA processing > mRNA silencing > miRNA pathway > DCL1-HYL1 miRNA biogenesis complex
